Pathway: Carbon fixation in photosynthetic organisms - Mycobacterium spongiae
KEGG pathway mspg00710
Organism: Mycobacterium spongiae (Prokaryotes > Bacteria > Actinomycetota > Mycobacterium)
The steps and any description are KEGG's general ones. This genome's genes are matched to them by orthology.
Class: Metabolism > Energy metabolism

CAM (Crassulacean acid metabolism), dark (module M00168, complete in this genome)
(1) Phosphoenolpyruvate + CO2 => Oxaloacetate. Orthophosphate + Oxaloacetate <=> H2O + Phosphoenolpyruvate + CO2 (R00345, EC 4.1.1.31). Catalysed by phosphoenolpyruvate carboxylase: F6B93_09310.
(2) Oxaloacetate => (S)-Malate. (S)-Malate + NAD+ <=> Oxaloacetate + NADH + H+ (R00342, EC 1.1.1.37). Catalysed by malate dehydrogenase: F6B93_16785.

Reductive pentose phosphate cycle (Calvin cycle) (module M00165, partly present)
(1) CO2 + D-Ribulose 1,5-bisphosphate => 3-Phospho-D-glycerate. Reaction R00024. No gene is listed for this step.
(2) 3-Phospho-D-glycerate => 3-Phospho-D-glyceroyl phosphate. ATP + 3-Phospho-D-glycerate <=> ADP + 3-Phospho-D-glyceroyl phosphate (R01512, EC 2.7.2.3). Catalysed by phosphoglycerate kinase: pgk (F6B93_09280).
(3) 3-Phospho-D-glyceroyl phosphate => D-Glyceraldehyde 3-phosphate. D-Glyceraldehyde 3-phosphate + Orthophosphate + NAD+ <=> 3-Phospho-D-glyceroyl phosphate + NADH + H+ (R01061, EC 1.2.1.12). Catalysed by glyceraldehyde 3-phosphate dehydrogenase (phosphorylating): gap (F6B93_09275).
(4) D-Glyceraldehyde 3-phosphate <=> Glycerone phosphate (R01015, EC 5.3.1.1). Catalysed by triosephosphate isomerase (TIM): F6B93_09285.
(5) D-Glyceraldehyde 3-phosphate + Glycerone phosphate => D-Fructose 1,6-bisphosphate. D-Fructose 1,6-bisphosphate <=> Glycerone phosphate + D-Glyceraldehyde 3-phosphate (R01068, EC 4.1.2.13). Catalysed by fructose-bisphosphate aldolase, class I: F6B93_05935; fructose-bisphosphate aldolase, class II: fbaA (F6B93_02635).
(6) D-Fructose 1,6-bisphosphate => D-Fructose 6-phosphate. D-Fructose 1,6-bisphosphate + H2O <=> D-Fructose 6-phosphate + Orthophosphate (R00762, EC 3.1.3.11). Catalysed by fructose-1,6-bisphosphatase II: glpX (F6B93_17455).
(7) D-Fructose 6-phosphate + D-Glyceraldehyde 3-phosphate <=> D-Erythrose 4-phosphate + D-Xylulose 5-phosphate (R01067, EC 2.2.1.1). Catalysed by transketolase: F6B93_09345.
(8) D-Erythrose 4-phosphate + Glycerone phosphate => Sedoheptulose 1,7-bisphosphate. Sedoheptulose 1,7-bisphosphate <=> Glycerone phosphate + D-Erythrose 4-phosphate (R01829, EC 4.1.2.13). Catalysed by fructose-bisphosphate aldolase, class I: F6B93_05935; fructose-bisphosphate aldolase, class II: fbaA.
(9) From the product of step 7: D-Erythrose 4-phosphate + D-Fructose 6-phosphate => Sedoheptulose 7-phosphate + D-Glyceraldehyde 3-phosphate. Sedoheptulose 7-phosphate + D-Glyceraldehyde 3-phosphate <=> D-Erythrose 4-phosphate + D-Fructose 6-phosphate (R08575, EC 2.2.1.2). Catalysed by transaldolase: tal (F6B93_09340).
(10) From the product of step 8: Sedoheptulose 1,7-bisphosphate => Sedoheptulose 7-phosphate. Reaction R01845. No gene is listed for this step.
(11) Sedoheptulose 7-phosphate + D-Glyceraldehyde 3-phosphate <=> D-Ribose 5-phosphate + D-Xylulose 5-phosphate (R01641, EC 2.2.1.1). Catalysed by transketolase: F6B93_09345.
(12) D-Ribose 5-phosphate <=> D-Ribulose 5-phosphate (R01056, EC 5.3.1.6). Catalysed by ribose 5-phosphate isomerase B: F6B93_15590.
(13) From the product of step 11: D-Xylulose 5-phosphate => D-Ribulose 5-phosphate. D-Ribulose 5-phosphate <=> D-Xylulose 5-phosphate (R01529, EC 5.1.3.1). Catalysed by ribulose-phosphate 3-epimerase: rpe (F6B93_09130).
(14) D-Ribulose 5-phosphate => D-Ribulose 1,5-bisphosphate. Reaction R01523. No gene is listed for this step.

Further reactions
* Pyruvate => Phosphoenolpyruvate. ATP + Pyruvate + Orthophosphate <=> AMP + Phosphoenolpyruvate + Diphosphate (R00206, EC 2.7.9.1). Catalysed by pyruvate, orthophosphate dikinase: F6B93_17335.

Modules complete in this genome
* CAM (Crassulacean acid metabolism), dark (M00168)
